# beta-Lactam resistance - Bacillus aerophilus
KEGG pathway baer01501
Organism: Bacillus aerophilus (Prokaryotes > Bacteria > Bacilli > Bacillus)
Genes are placed on KEGG's reference pathway by orthology. The organism may not use every step.
Class: Human Diseases > Drug resistance: antimicrobial

[Interactions and regulation (reference wiring, genes placed by orthology)]
Key: -> activation, -| inhibition, => induced expression, =| repressed expression, --- binding, -+- dissociation, ..> indirect effect, -/- lost interaction, ... state change.
blaBPU -| beta-Lactam antibiotics
beta-Lactam antibiotics -| BAE_17720 [mrcA]; BAE_12655 [pbp2A]
beta-Lactam antibiotics -> BAE_13280 [oppA] group (BAE_13280 [oppA], BAE_13285 [oppB], BAE_13290 [oppC], BAE_13295 [oppD], BAE_11845 [oppF], BAE_13300 [oppF]) (indirect effect)
BAE_13280 [oppA] group -> BAE_08555 [nagZ] (indirect effect)

[Genes]
BAE_08555: hypothetical protein [K01207; EC 3.2.1.52]
BAE_13280: peptide ABC transporter substrate-binding protein [K15580]
BAE_13285: ABC transporter permease [K15581]
BAE_13290: ABC transporter permease [K15582]
BAE_13295: ABC transporter ATP-binding protein [K15583]
BAE_11845: ABC transporter ATP-binding protein [K10823]
BAE_13300: ABC transporter ATP-binding protein [K10823]
BAE_17720: peptidase [K05366; EC 2.4.99.28, 3.4.16.4]
BAE_12655: penicillin-binding protein [K12555; EC 2.4.99.28, 3.4.16.4]
blaBPU (BAE_00200): BPU family class D beta-lactamase [K17838; EC 3.5.2.6]
